# Chemical carcinogenesis - receptor activation - Sarcophilus harrisii (Tasmanian devil)
KEGG pathway shr05207
Organism: Sarcophilus harrisii (Tasmanian devil) (Eukaryotes > Animals > Mammals > other Metatheria)
Derived from the reference map by orthology, which does not show that the pathway is active here.
Class: Human Diseases > Cancer: overview

Carcinogenesis is a multistage process that consists of initiation, promotion, and progression stages. Chemicals or environmental factors may act at any of these stages to induce and/or enhance the carcinogenic process. Based on their mode-of-action, carcinogens can be classified as genotoxic or non-genotoxic. Genotoxic agent begins their action at the deoxyribonucleic acid (DNA) level, causing DNA damage through several mechanisms. Non-genotoxic carcinogens are chemicals that cause the development of tumors through multiple non-genotoxic events and epigenetic alterations without direct interaction with DNA. One non-genotoxic mechanism involves receptor activation. Biological mechanisms involving receptor activation fall into two broad categories: (i) those that involve cell surface receptors and some intracellular receptors that activate signal transduction pathways, resulting in biological responses, including gene transcription, and (ii) those that involve intracellular receptors that translocate into the nucleus and act as transcription factors regulating gene expression. Both classes of receptors can be involved in mechanisms of carcinogenesis.

[Interactions and regulation (reference wiring, genes placed by orthology)]
* Nicotine activates CHRNA7, CHRNA4/CHRNB2, CHRNA3/CHRNB4 and CHRNA3/CHRNB2.
* CHRNA4/CHRNB2 activates JAK2.
* JAK2 activates STAT3.
* STAT3 induces expression of IKBKE and CCND1.
* CHRNA7 activates ARRB1/ARRB2 and JAK2.
* ARRB1/ARRB2 activates SRC.
* SRC activates RAF1.
* RAF1 activates RB1.
* RB1 has lost its interaction with E2F1.
* E2F1 induces expression of BIRC5, XIAP, CDC6 and CDC25A.
* 4-(N-Nitrosomethylamino)-1-(3-pyridyl)-1-butanone activates CHRNA7, CHRNA4/CHRNB2, CHRNA3/CHRNB4 and CHRNA3/CHRNB2.
* N'-Nitrosonornicotine activates CHRNA7, CHRNA4/CHRNB2, CHRNA3/CHRNB4 and CHRNA3/CHRNB2.
* Calcium cation activates PIK3CB group (PIK3CB, PIK3CA, PIK3CD, PIK3R1, PIK3R2, PIK3R3) and HRAS group (HRAS, KRAS, NRAS, 100929168 [HRAS], 100927252 [KRAS], 100929426 [KRAS]).
* PIK3CB group activates Phosphatidylinositol-3,4,5-trisphosphate.
* Phosphatidylinositol-3,4,5-trisphosphate activates AKT3/AKT1/AKT2.
* AKT3/AKT1/AKT2 activates MTOR, NFKB1/RELA and BIRC5.
* HRAS group activates RAF1.
* RAF1 activates MAP2K1/MAP2K2 by phosphorylation.
* MAP2K1/MAP2K2 activates MAPK1/MAPK3 by phosphorylation.
* MAPK1/MAPK3 activates FOS, JUN, MYC and BCL2.
* Serotonin indirectly activates PRKCA/PRKCB/PRKCG.
* PRKCA/PRKCB/PRKCG activates RAF1.
* Bombesin indirectly activates PRKCA/PRKCB/PRKCG.
* L-Adrenaline activates ADRB1/ADRB2/ADRB3.
* ADRB1/ADRB2/ADRB3 activates GNAS and GNAI2/GNAI1/GNAI3.
* GNAI2/GNAI1/GNAI3 activates PIK3CB group.
* AKT3/AKT1/AKT2 inhibits BAD by phosphorylation.
* GNAS activates ADCY1 group (ADCY1, ADCY2, ADCY3, ADCY4, ADCY6, ADCY7, ADCY8, ADCY9).
* ADCY1 group activates 3',5'-Cyclic AMP.
* 3',5'-Cyclic AMP activates PRKACA group (PRKACA, PRKACB, 100913731 [PKA], 100929360 [PKA]).
* PRKACA group activates CREB1 group (CREB1, ATF2, ATF4, CREB3L1, CREB3, CREB3L3, CREB3L4, CREB3L2, CREB5, ATF6B) by phosphorylation.
* L-Noradrenaline activates ADRB1/ADRB2/ADRB3.
* Nicotine activates ADRB1/ADRB2/ADRB3 and CHRNA9.
* CHRNA9 activates PIK3CB group.
* PIK3CB group activates RPS6KA6 group (RPS6KA6, RPS6KA3, RPS6KA2, RPS6KA1, 100923157 [RPS6KA]).
* AKT3/AKT1/AKT2 activates ESR1/ESR2 by phosphorylation.
* RPS6KA6 group activates ESR1/ESR2.
* 4-(N-Nitrosomethylamino)-1-(3-pyridyl)-1-butanone activates ADRB1/ADRB2/ADRB3 and CHRNA9.
* Bisphenol A activates ESR1/ESR2.
* ESR1/ESR2 activates SRC.
* SRC activates HRAS group.
* MAPK1/MAPK3 activates ESR1/ESR2 by phosphorylation.
* Estradiol-17beta activates ESR1/ESR2.
* Bisphenol A activates EGFR.
* EGFR activates GRB2.
* GRB2 activates SOS1/SOS2.
* SOS1/SOS2 activates HRAS group.
* The complex of VDR/FOS/JUN + ESR1/ESR2 induces expression of CHRNA9 and CCND3.
* Arsenite/Sodium arsenite activates EGFR.
* EGFR activates PIK3CB group.
* AKT3/AKT1/AKT2 indirectly activates MTOR.
* MTOR inhibits EIF4EBP1/100918487 [EIF4EBP1] by phosphorylation.
* MTOR activates RPS6KB1/RPS6KB2 by phosphorylation.
* Progesterone activates PAQR7/PAQR8/PAQR5, PGR and AR.
* PAQR7/PAQR8/PAQR5 activates PIK3CB group.
* Medroxyprogesterone acetate activates PAQR7/PAQR8/PAQR5, the complex of PGR + SRC, PGR and AR.
* The complex of PGR + SRC activates PIK3CB group and GRB2.
* MIR141 inhibits STAT5B/100920045 [STAT5A].
* PGR induces expression of CCND1, TNFSF11, STAT5B/100920045 [STAT5A], BCL6, KLF5, KLF4, WNT1, NOTCH2 and JAG1.
* PGR represses expression of MIR141.
* ESR1/ESR2 induces expression of EGF, FGF22 group (FGF22, FGF9, FGF4, FGF3, FGF18, FGF20, FGF8, FGF7, FGF5, FGF17, FGF6, FGF16, FGF10) and DLL1/DLL4.
* AR represses expression of MIRLET7G/MIRLET7I/MIRLET7A.
* 2,3,7,8-Tetrachlorodibenzodioxin activates AHR/100916736 [AHR]/116423505 [AHR].
* Benzo[a]pyrene activates AHR/100916736 [AHR]/116423505 [AHR].
* Hexachlorobenzene activates AHR/100916736 [AHR]/116423505 [AHR].
* 3,3',4,4',5-Pentachlorobiphenyl activates AHR/100916736 [AHR]/116423505 [AHR].
* DDT activates NR1I3.
* The complex of AHR/100916736 [AHR]/116423505 [AHR] + ARNT induces expression of 100927711 [CYP1A1], 100935353 [CYP1B1], EPHX1 group (EPHX1, EPHX3, EPHX4, 100931196 [EPHX2], 100931457 [EPHX2], 100931720 [EPHX2]), MGST1 group (MGST1, GSTA1, MGST2, GSTT2B, MGST3, GSTO1, 100913363 [GST], 100926310 [GST], 100926836 [GST], 100927091 [GST], 100927430 [GST], 100927692 [GST], 100927944 [GST]), 100914496 [UGT]/100916465 [UGT]/100919527 [UGT] and 100931571 [CYP2B]/105749943 [CYP2B].
* Bis(2-ethylhexyl)phthalate activates PPARA.
* Di(2-ethylhexyl) adipate activates PPARA.
* Nafenopin activates PPARA.
* Clofibrate activates PPARA.
* Phenobarbital activates NR1I3.
* Gemfibrozil activates PPARA.
* Trichloroacetate activates PPARA.
* The complex of NR1I3 + RXRA/RXRB/RXRG induces expression of 100931571 [CYP2B]/105749943 [CYP2B], 100918011 [CYP3A]/100930770 [CYP3A] and 100927711 [CYP1A1]/116421952 [CYP1A2].
* PPARA binds RXRA/RXRB/RXRG.

[Genes]
* CHRNA7 (100930913): neuronal acetylcholine receptor subunit alpha-7 [K04809]
* ARRB1 (100916629): beta-arrestin-1 isoform X1 [K04439]
* ARRB2 (100919435): beta-arrestin-2 isoform X1 [K04439]
* SRC (100926529): proto-oncogene tyrosine-protein kinase Src isoform X3 [K05704; EC 2.7.10.2]
* RAF1 (100935202): RAF proto-oncogene serine/threonine-protein kinase isoform X2 [K04366; EC 2.7.11.1]
* RB1 (100914196): retinoblastoma-associated protein [K06618]
* E2F1 (116421696): transcription factor E2F1 isoform X1 [K17454]
* BIRC5 (100934619): baculoviral IAP repeat-containing protein 5 [K08731]
* XIAP (100928240): E3 ubiquitin-protein ligase XIAP [K04725; EC 2.3.2.27]
* CDC6 (100935397): cell division control protein 6 homolog isoform X2 [K02213]
* CDC25A (100924467): M-phase inducer phosphatase 1 isoform X1 [K06645; EC 3.1.3.48]
* JAK2 (100927237): tyrosine-protein kinase JAK2 isoform X1 [K04447; EC 2.7.10.2]
* STAT3 (100933581): signal transducer and activator of transcription 3 isoform X1 [K04692]
* IKBKE (100934784): inhibitor of nuclear factor kappa-B kinase subunit epsilon isoform X1 [K07211; EC 2.7.11.10]
* CCND1 (100917462): G1/S-specific cyclin-D1 [K04503]
* CHRNA4 (100916688): neuronal acetylcholine receptor subunit alpha-4 [K04806]
* CHRNB2 (105750447): neuronal acetylcholine receptor subunit beta-2 [K04813]
* CHRNA3 (100921280): neuronal acetylcholine receptor subunit alpha-3 [K04805]
* CHRNB4 (100920846): neuronal acetylcholine receptor subunit beta-4 [K04815]
* 100926503: voltage-dependent L-type calcium channel subunit alpha-1C isoform X1 [K04850]
* CACNA1D (100919750): voltage-dependent L-type calcium channel subunit alpha-1D isoform X1 [K04851]
* CACNA1F (100927554): voltage-dependent L-type calcium channel subunit alpha-1F [K04853]
* CACNA1S (100917433): voltage-dependent L-type calcium channel subunit alpha-1S [K04857]
* CACNA1B (100933192): voltage-dependent N-type calcium channel subunit alpha-1B isoform X1 [K04849]
* CACNA1A (100925240): voltage-dependent P/Q-type calcium channel subunit alpha-1A isoform X1 [K04344]
* PIK3CB (100929811): phosphatidylinositol 4,5-bisphosphate 3-kinase catalytic subunit beta isoform [K00922; EC 2.7.1.153]
* PIK3CA (100932099): phosphatidylinositol 4,5-bisphosphate 3-kinase catalytic subunit alpha isoform [K00922; EC 2.7.1.153]
* PIK3CD (105749979): phosphatidylinositol 4,5-bisphosphate 3-kinase catalytic subunit delta isoform [K00922; EC 2.7.1.153]
* PIK3R1 (100924976): phosphatidylinositol 3-kinase regulatory subunit alpha isoform X2 [K02649]
* PIK3R2 (100926892): phosphatidylinositol 3-kinase regulatory subunit beta [K02649]
* PIK3R3 (100935230): phosphatidylinositol 3-kinase regulatory subunit gamma isoform X1 [K02649]
* AKT3 (100913262): RAC-gamma serine/threonine-protein kinase [K04456; EC 2.7.11.1]
* AKT1 (100917987): RAC-alpha serine/threonine-protein kinase [K04456; EC 2.7.11.1]
* AKT2 (100925440): RAC-beta serine/threonine-protein kinase [K04456; EC 2.7.11.1]
* MTOR (100931480): serine/threonine-protein kinase mTOR isoform X1 [K07203; EC 2.7.11.1]
* NFKB1 (100917619): nuclear factor NF-kappa-B p105 subunit isoform X1 [K02580]
* RELA (100932473): transcription factor p65 [K04735]
* 100929168: ras-like protein [K02833]
* HRAS (116419913): GTPase HRas [K02833]
* KRAS (100915526): GTPase KRas isoform X1 [K07827]
* 100927252: ras-related protein Rab-26-like [K07827]
* 100929426: ras protein let-60-like [K07827]
* NRAS (100928986): GTPase NRas [K07828]
* MAP2K1 (100921899): dual specificity mitogen-activated protein kinase kinase 1 isoform X1 [K04368; EC 2.7.12.2]
* MAP2K2 (100917396): dual specificity mitogen-activated protein kinase kinase 2 isoform X1 [K04369; EC 2.7.12.2]
* MAPK1 (100913231): mitogen-activated protein kinase 1 isoform X1 [K04371; EC 2.7.11.24]
* MAPK3 (100934330): mitogen-activated protein kinase 3 [K04371; EC 2.7.11.24]
* FOS (100924435): proto-oncogene c-Fos [K04379]
* JUN (116423739): transcription factor AP-1 [K04448]
* MYC (100921308): myc proto-oncogene protein [K04377]
* BCL2 (100934666): apoptosis regulator Bcl-2 [K02161]
* PRKCA (100913337): protein kinase C alpha type [K02677; EC 2.7.11.13]
* PRKCB (100924022): protein kinase C beta type isoform X1 [K19662; EC 2.7.11.13]
* PRKCG (100935225): protein kinase C gamma type [K19663; EC 2.7.11.13]
* VEGFA (100913423): vascular endothelial growth factor A [K05448]
* FGF2 (100934542): fibroblast growth factor 2 [K18497]
* ADRB1 (116421895): beta-1 adrenergic receptor [K04141]
* ADRB2 (100928854): beta-2 adrenergic receptor [K04142]
* ADRB3 (100935351): beta-3 adrenergic receptor [K04143]
* GNAS (100930666): guanine nucleotide-binding protein G(s) subunit alpha [K04632]
* ADCY1 (100922193): adenylate cyclase type 1 [K08041; EC 4.6.1.1]
* ADCY2 (100922434): adenylate cyclase type 2 [K08042; EC 4.6.1.1]
* ADCY3 (100925657): adenylate cyclase type 3 [K08043; EC 4.6.1.1]
* ADCY4 (100920243): adenylate cyclase type 4 isoform X1 [K08044; EC 4.6.1.1]
* ADCY6 (100932634): adenylate cyclase type 6 isoform X1 [K08046; EC 4.6.1.1]
* ADCY7 (100929278): adenylate cyclase type 7 isoform X3 [K08047; EC 4.6.1.1]
* ADCY8 (100923926): adenylate cyclase type 8 isoform X1 [K08048; EC 4.6.1.1]
* ADCY9 (100926025): adenylate cyclase type 9 isoform X2 [K08049; EC 4.6.1.1]
* 100913731: cAMP-dependent protein kinase catalytic subunit alpha-like [K04345; EC 2.7.11.11]
* PRKACA (100915481): cAMP-dependent protein kinase catalytic subunit alpha [K04345; EC 2.7.11.11]
* 100929360: cAMP-dependent protein kinase catalytic subunit alpha [K04345; EC 2.7.11.11]
* PRKACB (100934183): cAMP-dependent protein kinase catalytic subunit beta isoform X2 [K04345; EC 2.7.11.11]
* CREB1 (100913327): cyclic AMP-responsive element-binding protein 1 isoform X1 [K05870]
* ATF2 (100914193): cyclic AMP-dependent transcription factor ATF-2 isoform X3 [K04450]
* ATF4 (100913697): cyclic AMP-dependent transcription factor ATF-4 [K04374]
* CREB3L1 (100913890): cyclic AMP-responsive element-binding protein 3-like protein 1 [K09048]
* CREB3 (100916355): cyclic AMP-responsive element-binding protein 3 [K09048]
* CREB3L3 (100917654): cyclic AMP-responsive element-binding protein 3-like protein 3 isoform X1 [K09048]
* CREB3L4 (100923082): cyclic AMP-responsive element-binding protein 3-like protein 4 [K09048]
* CREB3L2 (100926416): cyclic AMP-responsive element-binding protein 3-like protein 2 [K09048]
* CREB5 (100922067): cyclic AMP-responsive element-binding protein 5 isoform X1 [K09047]
* ATF6B (100932966): cyclic AMP-dependent transcription factor ATF-6 beta isoform X1 [K09049]
* GNAI2 (100914706): guanine nucleotide-binding protein G(i) subunit alpha-2 [K04630]
* GNAI1 (100916740): guanine nucleotide-binding protein G(i) subunit alpha-1 isoform X1 [K04630]
* GNAI3 (100928725): guanine nucleotide-binding protein G(i) subunit alpha [K04630]
* BAD (100923199): bcl2-associated agonist of cell death isoform X1 [K02158]
* CHRNA9 (100916057): neuronal acetylcholine receptor subunit alpha-9 [K04810]
* 100923157: LOW QUALITY PROTEIN: ribosomal protein S6 kinase alpha-1 [K04373; EC 2.7.11.1]
* RPS6KA6 (100928498): ribosomal protein S6 kinase alpha-6 [K04373; EC 2.7.11.1]
* RPS6KA3 (100931566): ribosomal protein S6 kinase alpha-3 isoform X4 [K04373; EC 2.7.11.1]
* RPS6KA2 (100931854): ribosomal protein S6 kinase alpha-2 isoform X2 [K04373; EC 2.7.11.1]
* RPS6KA1 (116422810): LOW QUALITY PROTEIN: ribosomal protein S6 kinase alpha-1 [K04373; EC 2.7.11.1]
* ESR1 (100935401): estrogen receptor isoform X1 [K08550]
* ESR2 (100915121): estrogen receptor beta [K08551]
* VDR (100921806): vitamin D3 receptor [K08539]
* CCND3 (100921166): G1/S-specific cyclin-D3 isoform X1 [K10152]
* EGFR (100914017): epidermal growth factor receptor isoform X1 [K04361; EC 2.7.10.1]
* GRB2 (100928380): growth factor receptor-bound protein 2 [K04364]
* SOS1 (100931009): son of sevenless homolog 1 isoform X2 [K03099]
* SOS2 (100932999): son of sevenless homolog 2 isoform X1 [K03099]
* 100918487: LOW QUALITY PROTEIN: eukaryotic translation initiation factor 4E-binding protein 1 [K07205]
* EIF4EBP1 (111718631): eukaryotic translation initiation factor 4E-binding protein 1 [K07205]
* RPS6KB1 (100930707): ribosomal protein S6 kinase beta-1 isoform X2 [K04688; EC 2.7.11.1]
* RPS6KB2 (100935081): ribosomal protein S6 kinase beta-2 isoform X1 [K04688; EC 2.7.11.1]
* PAQR7 (100918719): membrane progestin receptor alpha isoform X2 [K25039]
* PAQR8 (100925526): membrane progestin receptor beta [K25040]
* PAQR5 (100926083): membrane progestin receptor gamma isoform X1 [K25041]
* PGR (100932349): progesterone receptor isoform X1 [K08556]
* TNFSF11 (105750026): tumor necrosis factor ligand superfamily member 11 [K05473]
* 100920045: LOW QUALITY PROTEIN: signal transducer and activator of transcription 5A [K11223]
* STAT5B (100920307): signal transducer and activator of transcription 5B [K11224]
* BCL6 (100928451): LOW QUALITY PROTEIN: B-cell lymphoma 6 protein [K15618]
* KLF5 (111720025): Krueppel-like factor 5 isoform X1 [K09206]
* KLF4 (100919226): Krueppel-like factor 4 isoform X1 [K17846]
* WNT1 (100928059): proto-oncogene Wnt-1 [K03209]
* NOTCH2 (100919958): neurogenic locus notch homolog protein 2 [K20994]
* JAG1 (100931367): protein jagged-1 [K06052]
* MIR141 (102465943): sha-miR-141 [K17018]
* AR (100933955): androgen receptor [K08557]
* MIRLET7G (102464790): sha-let-7g [K16980]
* MIRLET7I (102464809): sha-let-7i [K16980]
* MIRLET7A (102466098): sha-let-7a [K16980]
* EGF (100933169): pro-epidermal growth factor isoform X1 [K04357]
* FGF22 (100915656): fibroblast growth factor 22 [K04358]
* FGF9 (100920456): fibroblast growth factor 9 [K04358]
* FGF4 (100921812): fibroblast growth factor 4 [K04358]
* FGF3 (100922075): fibroblast growth factor 3 [K04358]
* FGF18 (100923118): fibroblast growth factor 18 [K04358]
* FGF20 (100925286): fibroblast growth factor 20 [K04358]
* FGF8 (100925381): fibroblast growth factor 8 isoform X3 [K04358]
* FGF7 (100925383): fibroblast growth factor 7 [K04358]
* FGF5 (100928224): fibroblast growth factor 5 [K04358]
* FGF17 (100932059): fibroblast growth factor 17 [K04358]
* FGF6 (100934722): fibroblast growth factor 6 [K04358]
* FGF16 (100934743): fibroblast growth factor 16 [K04358]
* FGF10 (116423189): fibroblast growth factor 10 [K04358]
* DLL1 (100919868): delta-like protein 1 [K06051]
* DLL4 (100933691): delta-like protein 4 isoform X1 [K06051]
* PTGES3 (100922238): prostaglandin E synthase 3 isoform X3 [K15730; EC 5.3.99.3]
* AIPL1 (100919416): aryl-hydrocarbon-interacting protein-like 1 [K17767]
* AIP (100928585): AH receptor-interacting protein isoform X1 [K17767]
* 100916736: uncharacterized protein LOC100916736 [K09093]
* AHR (100933338): aryl hydrocarbon receptor [K09093]
* 116423505: aryl hydrocarbon receptor-like [K09093]
* HSP90AB1 (100928900): heat shock protein HSP 90-beta [K04079]
* HSP90AA1 (100929957): heat shock protein HSP 90-alpha [K04079]
* HSP90B1 (100917881): endoplasmin [K09487]
* KPNA1 (100924029): importin subunit alpha-5 isoform X2 [K23940]
* 100915610: LOW QUALITY PROTEIN: importin subunit alpha-1 [K15043]
* KPNA7 (100924288): LOW QUALITY PROTEIN: importin subunit alpha-8 [K15043]
* KPNA3 (100933039): importin subunit alpha-4 [K23583]
* KPNA4 (100934091): importin subunit alpha-3 [K23583]
* KPNA6 (100921858): importin subunit alpha-7 isoform X3 [K15042]
* KPNA5 (100932452): importin subunit alpha-6 isoform X1 [K15042]
* KPNB1 (100932704): importin subunit beta-1 [K14293]
* ARNT (100917700): aryl hydrocarbon receptor nuclear translocator isoform X1 [K09097]
* 100927711: cytochrome P450 1A1 isoform X1 [K07408; EC 1.14.14.1]
* 100935353: cytochrome P450 1B1 isoform X2 [K07410; EC 1.14.14.1]
* EPHX1 (100925093): epoxide hydrolase 1 isoform X2 [K01253; EC 3.3.2.9]
* 100931196: bifunctional epoxide hydrolase 2 isoform X1 [K08726; EC 3.3.2.10, 3.1.3.76]
* 100931457: LOW QUALITY PROTEIN: bifunctional epoxide hydrolase 2-like [K08726; EC 3.3.2.10, 3.1.3.76]
* 100931720: LOW QUALITY PROTEIN: bifunctional epoxide hydrolase 2-like [K08726; EC 3.3.2.10, 3.1.3.76]
* EPHX3 (100927232): epoxide hydrolase 3 [K22368; EC 3.3.2.10]
* EPHX4 (100925348): epoxide hydrolase 4 isoform X1 [K22369; EC 3.3.-.-]
* 100913363: glutathione S-transferase omega-1-like isoform X2 [K00799; EC 2.5.1.18]
* MGST1 (100924507): microsomal glutathione S-transferase 1 [K00799; EC 2.5.1.18]
* 100926310: glutathione S-transferase-like [K00799; EC 2.5.1.18]
* GSTA1 (100926572): glutathione S-transferase A1 [K00799; EC 2.5.1.18]
* 100926836: LOW QUALITY PROTEIN: glutathione S-transferase A4 [K00799; EC 2.5.1.18]
* 100927091: glutathione S-transferase [K00799; EC 2.5.1.18]
* 100927430: glutathione S-transferase Mu 2 isoform X2 [K00799; EC 2.5.1.18]
* 100927692: glutathione S-transferase Mu 1-like [K00799; EC 2.5.1.18]
* 100927944: glutathione S-transferase Mu 3 [K00799; EC 2.5.1.18]
* MGST2 (100928482): microsomal glutathione S-transferase 2 [K00799; EC 2.5.1.18]
* GSTT2B (100929215): glutathione S-transferase theta-2B [K00799; EC 2.5.1.18]
* MGST3 (100929408): microsomal glutathione S-transferase 3 [K00799; EC 2.5.1.18]
* GSTO1 (100935165): glutathione S-transferase omega-1 [K00799; EC 2.5.1.18]
* 100914496: uncharacterized protein LOC100914496 [K00699; EC 2.4.1.17]
* 100916465: LOW QUALITY PROTEIN: UDP-glucuronosyltransferase 2B17-like [K00699; EC 2.4.1.17]
* 100919527: UDP-glucuronosyltransferase 1-1 isoform X6 [K00699; EC 2.4.1.17]
* 100931571: cytochrome P450 2B4-like [K07412, K17709; EC 1.14.14.1, 1.14.14.-]
* 105749943: cytochrome P450 2B4-like [K07412; EC 1.14.14.1]
* NR1I3 (100923785): nuclear receptor subfamily 1 group I member 3 [K08541]
* RXRA (100926708): retinoic acid receptor RXR-alpha isoform X3 [K08524]
* RXRB (100914649): retinoic acid receptor RXR-beta isoform X2 [K08525]
* RXRG (100932014): retinoic acid receptor RXR-gamma isoform X1 [K08526]
* 100918011: cytochrome P450 3A4-like [K07424; EC 1.14.14.1]
* 100930770: cytochrome P450 3A24 [K07424; EC 1.14.14.1]
* 116421952: cytochrome P450 1A2-like [K07409; EC 1.14.14.1]
* PPARA (100917093): peroxisome proliferator-activated receptor alpha [K07294]

[Compounds on the reference map, across all species]
Calcium cation; Progesterone; L-Noradrenaline; 3',5'-Cyclic AMP; Nicotine; Serotonin; L-Adrenaline; Estradiol-17beta; Bis(2-ethylhexyl)phthalate; DDT; Phosphatidylinositol-3,4,5-trisphosphate; Arsenite; Trichloroethene; Clofibrate; Gemfibrozil; Phenobarbital; Benzo[a]pyrene; 2,3,7,8-Tetrachlorodibenzodioxin; Medroxyprogesterone acetate; Hexachlorobenzene; Trichloroacetate; Nafenopin; Sodium arsenite; Bisphenol A; Di(2-ethylhexyl) adipate; 3,3',4,4',5-Pentachlorobiphenyl; Bombesin; N'-Nitrosonornicotine; 4-(N-Nitrosomethylamino)-1-(3-pyridyl)-1-butanone

[Related pathways]
* Metabolism of xenobiotics by cytochrome P450; PPAR signaling pathway; MAPK signaling pathway; cAMP signaling pathway; mTOR signaling pathway; PI3K-Akt signaling pathway; VEGF signaling pathway; Estrogen signaling pathway; Chemical carcinogenesis - DNA adducts; MicroRNAs in cancer; Chemical carcinogenesis - reactive oxygen species
